Hexose metabolism in Zapornia atra

Class: Carbohydrate metabolism. Proteins placed by automatic annotation (unreviewed entries).

Member: aldose 1-epimerase (EC 5.1.3.3). Genes: Galm (ZAPATR_R07250, A0A7L3FG07)
  alpha-D-glucose = beta-D-glucose [RHEA:10264]
  alpha-D-galactose = beta-D-galactose [RHEA:28675]
Member: hexokinase (EC 2.7.1.1); glucokinase (EC 2.7.1.2). Genes: Hk1_1 (ZAPATR_R02866, A0A7L3EXM8)
  D-glucose + ATP = D-glucose 6-phosphate + ADP + H(+) [RHEA:17825]
  a D-hexose + ATP = a D-hexose 6-phosphate + ADP + H(+) [RHEA:22740]
Member: hexokinase (EC 2.7.1.1); glucokinase (EC 2.7.1.2). Genes: Hk1_0 (ZAPATR_R02863, A0A7L3EXD1), Hk2 (ZAPATR_R00446, A0A7L3F956)
  D-glucose + ATP = D-glucose 6-phosphate + ADP + H(+) [RHEA:17825]
  a D-hexose + ATP = a D-hexose 6-phosphate + ADP + H(+) [RHEA:22740]
  D-fructose + ATP = D-fructose 6-phosphate + ADP + H(+) [RHEA:16125]
Member: hexokinase (EC 2.7.1.1); glucokinase (EC 2.7.1.2). Genes: Hk3 (ZAPATR_R03269, A0A7L3FXI3)
  D-glucose + ATP = D-glucose 6-phosphate + ADP + H(+) [RHEA:17825]
  a D-hexose + ATP = a D-hexose 6-phosphate + ADP + H(+) [RHEA:22740]
  D-fructose + ATP = D-fructose 6-phosphate + ADP + H(+) [RHEA:16125]
  D-mannose + ATP = D-mannose 6-phosphate + ADP + H(+) [RHEA:11028]
